A KEGG organism pathway
Organism: Cebus imitator (Panamanian white-faced capuchin) (Eukaryotes > Animals > Mammals > Primates)
The steps and any description are KEGG's general ones. This genome's genes are matched to them by orthology.

Genes
* DPP4 (108316875): dipeptidyl peptidase 4 [K01278; EC 3.4.14.5]
* EGFR (108294535): epidermal growth factor receptor isoform X1 [K04361; EC 2.7.10.1]
* CLDN11 (108284991): claudin-11 isoform X1 [K06087]
* CLDN34 (108290171): claudin-34 [K06087]
* CLDN9 (108290972): claudin-9 [K06087]
* CLDN6 (108290973): claudin-6 [K06087]
* CLDN5 (108291634): claudin-5 [K06087]
* CLDN25 (108300524): putative claudin-25 [K06087]
* CLDN14 (108302559): claudin-14 [K06087]
* CLDN18 (108304198): claudin-18 isoform X1 [K06087]
* CLDN7 (108306608): claudin-7 [K06087]
* CLDN4 (108307895): claudin-4 [K06087]
* CLDN3 (108307896): claudin-3 [K06087]
* CLDN15 (108307951): claudin-15 [K06087]
* CLDN23 (108309360): claudin-23 [K06087]
* CLDN12 (108309930): claudin-12 [K06087]
* CLDN20 (108311410): claudin-20 [K06087]
* CLDN19 (108313380): claudin-19 [K06087]
* CLDN8 (108313524): claudin-8 [K06087]
* CLDN17 (108313528): claudin-17 [K06087]
* CLDN10 (108314613): claudin-10 isoform X1 [K06087]
* CLDN2 (108316537): claudin-2 isoform X1 [K06087]
* CLDN22 (108318367): claudin-22 [K06087]
* 108318373: putative claudin-24 [K06087]
* CLDN1 (108318526): claudin-1 [K06087]
* CLDN16 (108318527): claudin-16 [K06087]
* OCLN (108303640): occludin [K06088]
* HSPG2 (108288120): basement membrane-specific heparan sulfate proteoglycan core protein isoform X6 [K06255]
* CD9 (108316349): CD9 antigen [K06460]
* CD63 (108296822): CD63 antigen [K06497]
* CD81 (108288733): CD81 antigen [K06508]
* LAMP2 (108294450): lysosome-associated membrane glycoprotein 2 isoform X1 [K06528]
* 108297103: lysosome-associated membrane glycoprotein 1 [K06528]
* EPCAM (108317839): epithelial cell adhesion molecule [K06737]
* TSG101 (108302286): tumor susceptibility gene 101 protein [K12183]
* CHMP4B (108292942): charged multivesicular body protein 4b [K12194]
* CHMP4A (108315381): charged multivesicular body protein 4a [K12194]
* 108297918: vacuolar protein sorting-associated protein 4A-like [K12196]
* VPS4B (108304610): vacuolar protein sorting-associated protein 4B [K12196]
* VPS4A (108311763): vacuolar protein sorting-associated protein 4A isoform X1 [K12196]
* CHMP1B (108282502): charged multivesicular body protein 1b [K12197]
* CHMP1A (108292833): charged multivesicular body protein 1a [K12197]
* PDCD6IP (108299442): programmed cell death 6-interacting protein isoform X1 [K12200]
* LDLR (108282022): low-density lipoprotein receptor [K12473]
* SCARB1 (108315210): scavenger receptor class B member 1 isoform X1 [K13885]
* SLC10A1 (108294578): sodium/bile acid cotransporter [K14341]
* CHMP7 (108318574): charged multivesicular body protein 7 isoform X1 [K15053]
* IST1 (108311797): vacuolar protein sorting-associated protein IST1 [K19476]
* TGOLN2 (108295689): trans-Golgi network integral membrane protein [K27870]

This pathway is Virion - Hepatitis viruses - Cebus imitator (Panamanian white-faced capuchin).
KEGG pathway cimi03272
Class: Genetic Information Processing > Information processing in viruses
